A KEGG organism pathway
Organism: Flavobacterium ammoniigenes (Prokaryotes > Bacteria > Bacteroidota > Flavobacterium)
Derived from the reference map by orthology, which does not show that the pathway is active here.

## Reactions
* dTDP-glucose => dTDP-4-oxo-6-deoxy-D-glucose. dTDP-glucose <=> dTDP-4-oxo-6-deoxy-D-glucose + H2O (R06513, EC 4.2.1.46). Catalysed by dTDP-glucose 4,6-dehydratase: GENT5_05540, rmlB (GENT5_10350).
* dTDP-4-oxo-6-deoxy-D-glucose => dTDP-3,4-dioxo-2,6-dideoxy-D-glucose. dTDP-4-oxo-6-deoxy-D-glucose <=> dTDP-3,4-dioxo-2,6-dideoxy-D-glucose + H2O (R05518, EC 4.2.1.159). Catalysed by dTDP-4-dehydro-6-deoxy-alpha-D-glucopyranose 2,3-dehydratase: GENT5_10180.

The pathway described above: Biosynthesis of vancomycin group antibiotics - Flavobacterium ammoniigenes
KEGG pathway fan01055
Class: Metabolism > Metabolism of terpenoids and polyketides
